Organism: Cucumis sativus L.
Source: MapMan bin assignment (PLAZA 5.0)

Subgroup 1 (1):
CsaV3_1G045180

Subgroup 2 (5):
CsaV3_2G014220, CsaV3_1G004510, CsaV3_3G015910, CsaV3_3G004460, CsaV3_6G000140

Subgroup 3 (3):
CsaV3_6G022300, CsaV3_7G033280, CsaV3_1G024160

Subgroup 4 (15):
CsaV3_1G011320, CsaV3_1G038470, CsaV3_1G039610, CsaV3_2G005260, CsaV3_3G000080, CsaV3_3G022850, CsaV3_3G039730, CsaV3_4G001020, CsaV3_4G007670, CsaV3_4G022100, CsaV3_4G022110, CsaV3_5G002790, CsaV3_6G045040, CsaV3_7G021510, CsaV3_UNG147160

Subgroup 5 (3):
CsaV3_3G009580, CsaV3_5G003600, CsaV3_6G036700

Subgroup 6 (2):
CsaV3_4G034600 CsaV3_3G047980

Subgroup 7 (3):
CsaV3_1G033760 CsaV3_3G037420 CsaV3_4G024680

Subgroup 8 (1):
CsaV3_2G029620

Subgroup 9 (11):
CsaV3_2G015170, CsaV3_6G034290, CsaV3_4G005820, CsaV3_4G030980, CsaV3_2G025940, CsaV3_2G029280, CsaV3_5G027690, CsaV3_7G000280, CsaV3_7G000390, CsaV3_3G040260, CsaV3_1G006890

Subgroup 10 (2):
CsaV3_1G003530, CsaV3_6G044610

Subgroup 11 (3):
CsaV3_2G012640, CsaV3_5G004730, CsaV3_3G034910

MapMan bin: Cytoskeleton organisation > microtubular network > Kinesin microtubule-based motor protein activities
Identifier: 20.1.3
Parent bin: Cytoskeleton organisation > microtubular network
Child terms with annotated genes: Cytoskeleton organisation > microtubular network > Kinesin microtubule-based motor protein activities > motor protein (Kinesin-1) (1); Cytoskeleton organisation > microtubular network > Kinesin microtubule-based motor protein activities > motor protein (Kinesin-12) (5); Cytoskeleton organisation > microtubular network > Kinesin microtubule-based motor protein activities > motor protein (Kinesin-13) (3); Cytoskeleton organisation > microtubular network > Kinesin microtubule-based motor protein activities > motor protein (Kinesin-14) (15); Cytoskeleton organisation > microtubular network > Kinesin microtubule-based motor protein activities > motor protein (Kinesin-U) (3); Cytoskeleton organisation > microtubular network > Kinesin microtubule-based motor protein activities > motor protein (Kinesin-4) (2); Cytoskeleton organisation > microtubular network > Kinesin microtubule-based motor protein activities > motor protein (Kinesin-5) (3); Cytoskeleton organisation > microtubular network > Kinesin microtubule-based motor protein activities > motor protein (Kinesin-6) (1); Cytoskeleton organisation > microtubular network > Kinesin microtubule-based motor protein activities > motor protein (Kinesin-7) (11); Cytoskeleton organisation > microtubular network > Kinesin microtubule-based motor protein activities > motor protein (Kinesin-8) (2); Cytoskeleton organisation > microtubular network > Kinesin microtubule-based motor protein activities > motor protein (Kinesin-10) (3)
